Carbohydrate-active enzymes of one genome, by CAZy family (locus or protein name [GenBank protein]).
Glycoside Hydrolases (GH) in 69 proteins; GlycosylTransferases (GT) in 42 proteins; Polysaccharide Lyases (PL) in 1 proteins; Carbohydrate Esterases (CE) in 5 proteins; Carbohydrate-Binding Modules (CBM) in 13 proteins

GH1 (8): EJB01_11350 [QIH86778.1]; EJB01_17605 [QIH87922.1]; EJB01_06880 [QIH85977.1]; EJB01_05390 [QIH85707.1]; EJB01_04025 [QIH85452.1]; EJB01_04440 [QIH85528.1]; EJB01_05300 [QIH85690.1]; EJB01_08180 [QIH86215.1]
GH2 (1): EJB01_13415 [QIH87144.1]
GH3 (2): EJB01_08215 (BglX) [QIH86221.1]; EJB01_16105 [QIH87644.1]
GH4 (7): EJB01_12970 [QIH87062.1]; EJB01_23340 [QIH88965.1]; EJB01_15130 [QIH87460.1]; EJB01_24060 [QIH89097.1]; EJB01_14745 [QIH87387.1]; EJB01_00485 [QIH84791.1]; EJB01_00105 [QIH84723.1]
GH5+CBM35 (1): EJB01_05295 [QIH85689.1]
GH8 (2): EJB01_01195 [QIH84920.1]; EJB01_01155 [QIH84913.1]
GH13 (4): EJB01_23330 (TreC) [QIH88963.1]; EJB01_09000 [QIH86361.1]; EJB01_12015 [QIH86904.1]; EJB01_00905 [QIH84867.1]
GH18 (1): EJB01_15310 [QIH87494.1]
GH19 (1): EJB01_06345 [QIH85875.1]
GH23 (5): EJB01_24380 [QIH89159.1]; EJB01_22235 [QIH88769.1]; EJB01_09630 [QIH86474.1]; EJB01_03670 (MltC) [QIH89539.1]; EJB01_06560 (MltF) [QIH85914.1]
GH23+CBM50+CBM50 (1): EJB01_21005 [QIH88541.1]
GH24 (2): EJB01_15765 [QIH87581.1]; EJB01_17330 [QIH87869.1]
GH31 (2): EJB01_17580 [QIH87917.1]; EJB01_00475 [QIH84789.1]
GH32 (2): EJB01_04380 [QIH89549.1]; EJB01_19395 [QIH88244.1]
GH33 (1): EJB01_13300 [QIH87123.1]
GH36 (1): EJB01_25950 [QIH89427.1]
GH37 (2): EJB01_01260 (TreF) [QIH84932.1]; EJB01_09640 [QIH86476.1]
GH39 (1): EJB01_08550 [QIH86284.1]
GH42 (2): EJB01_19840 [QIH88330.1]; EJB01_23525 [QIH89002.1]
GH43 (1): EJB01_21580 [QIH88645.1]
GH43+CBM91 (2): EJB01_23005 [QIH88905.1]; EJB01_03550 [QIH85368.1]
GH53 (1): EJB01_19845 [QIH88331.1]
GH77 (1): EJB01_01695 [QIH85018.1]
GH78 (1): EJB01_11745 [QIH86855.1]
GH102 (1): EJB01_04805 [QIH85597.1]
GH103 (1): EJB01_05475 [QIH85724.1]
GH104 (1): EJB01_24595 [QIH89195.1]
GH105 (1): EJB01_09170 [QIH86388.1]
GH186 (2): EJB01_16325 (MdoG) [QIH89665.1]; EJB01_11440 [QIH86796.1]
GHnc (6): EJB01_27050 [QIH89849.1]; EJB01_00910 [QIH84868.1]; EJB01_14800 [QIH87398.1]; EJB01_14540 (fragment) [QIH87356.1]; EJB01_14535 (fragment) [QIH87355.1]; EJB01_16150 (YceG) [QIH87653.1]
GT2 (8): EJB01_16320 (MdoH) [QIH87682.1]; EJB01_00710 [QIH84832.1]; EJB01_01185 [QIH89523.1]; EJB01_24010 (PgaC) [QIH89087.1]; EJB01_01135 (BcsA) [QIH84909.1]; EJB01_00775 [QIH84844.1]; EJB01_01380 [QIH84955.1]; EJB01_00700 [QIH84830.1]
GT4 (9): EJB01_08540 [QIH86282.1]; EJB01_08530 [QIH86281.1]; EJB01_08525 [QIH86280.1]; EJB01_08565 [QIH86287.1]; EJB01_08545 [QIH86283.1]; EJB01_00720 [QIH84834.1]; EJB01_08640 [QIH86301.1]; EJB01_00715 [QIH84833.1]; EJB01_08645 [QIH86302.1]
GT4+GT4 (1): EJB01_08635 [QIH86300.1]
GT5 (1): EJB01_01640 (GlgA) [QIH85007.1]
GT9 (5): EJB01_15410 [QIH87514.1]; EJB01_00735 (fragment) [QIH84837.1]; EJB01_00725 (RfaQ) [QIH84835.1]; EJB01_00750 (RfaC) [QIH84839.1]; EJB01_00755 (RfaF) [QIH84840.1]
GT19 (1): EJB01_21160 [QIH88565.1]
GT20 (1): EJB01_09155 [QIH86385.1]
GT26 (1): EJB01_25460 [QIH89340.1]
GT28 (1): EJB01_21680 (MurG) [QIH88665.1]
GT30 (1): EJB01_00705 [QIH84831.1]
GT35 (2): EJB01_01645 [QIH85008.1]; EJB01_01690 [QIH85017.1]
GT51 (4): EJB01_21320 [QIH88596.1]; EJB01_06730 [QIH85948.1]; EJB01_02530 [QIH85177.1]; EJB01_01790 [QIH85036.1]
GT56 (1): EJB01_25470 [QIH89342.1]
GT73 (1): EJB01_00745 [QIH84838.1]
GT83 (1): EJB01_01395 [QIH84958.1]
GT119 (2): EJB01_21685 (FtsW) [QIH88666.1]; EJB01_18560 (RodA) [QIH88085.1]
GT120 (1): EJB01_25465 [QIH89341.1]
GT121 (1): EJB01_00740 [QIH89517.1]
PL22 (1): EJB01_04355 [QIH85512.1]
CE4 (1): EJB01_12275 (PuuE) [QIH86950.1]
CE4+GH153 (1): EJB01_24005 (PgaB) [QIH89086.1]
CE8 (1): EJB01_17925 [QIH87985.1]
CE9 (1): EJB01_18395 [QIH88062.1]
CE11 (1): EJB01_21650 [QIH88659.1]
CBM34+GH13 (1): EJB01_20290 [QIH88417.1]
CBM41+CBM48+GH13 (1): EJB01_21335 (PulA) [QIH88599.1]
CBM48+GH13 (2): EJB01_01625 [QIH85004.1]; EJB01_01630 (GlgX) [QIH85005.1]
CBM50 (4): EJB01_12615 (LysM) [QIH87011.1]; EJB01_05125 (NlpD) [QIH85657.1]; EJB01_09260 (MepM) [QIH86406.1]; EJB01_04100 [QIH85466.1]

This is Klebsiella pneumoniae 33.